One subsystem of ecHumanGEM (ecModels, model), a genome-scale metabolic model of Homo sapiens: 20 reactions and 8 genes.

1. (arm)
   H2O + pyridoxal-phosphate -> pmet_HMR_4064  (cytosol)
   Genes: SH3BP1 or ENSG00000100101 or PHOSPHO2 or ENSG00000213160 or PDXP

2. (No1)
   pmet_HMR_4064 + 2.8607e-07 prot_Q9Y3L3 -> Pi + pyridoxal  (cytosol)
   Genes: SH3BP1

3. (No1)
   ATP + pyridoxal + 4.5687e-05 prot_O00764 -> ADP + H+ + pyridoxal-phosphate  (cytosol)
   Genes: PDXK

4. (No1)
   H2O2 + pyridoxal + 0.0013889 prot_Q9NVS9 -> O2 + pyridoxine  (cytosol)
   Genes: PNPO

5. (No1)
   ATP + pyridoxine + 4.5687e-05 prot_O00764 -> ADP + H+ + pyridoxine-phosphate  (cytosol)
   Genes: PDXK

6. (No1)
   O2 + pyridoxine-phosphate + 0.0013889 prot_Q9NVS9 -> H2O2 + pyridoxal-phosphate  (cytosol)
   Genes: PNPO

7. (arm)
   H2O + pyridoxine-phosphate -> pmet_HMR_8725  (cytosol)
   Genes: PHOSPHO2 or PDXP

8. (No1)
   0.00018275 prot_Q8TCD6 + pmet_HMR_8725 -> Pi + pyridoxine  (cytosol)
   Genes: PHOSPHO2

9. (reversible) (No1)
   O2 + pyridoxine + 0.0013889 prot_Q9NVS9 -> H2O2 + pyridoxal  (cytosol)
   Genes: PNPO

10. (No1)
   H2O + O2 + pyridoxal + 9.2593e-06 prot_Q06278 -> 4-pyridoxate + H2O2  (cytosol)
   Genes: AOX1

11. (No2)
   2.8607e-07 prot_Q96GD0 + pmet_HMR_8725 -> Pi + pyridoxine  (cytosol)
   Genes: PDXP

12. (No2)
   pmet_HMR_4064 + 0.00018275 prot_Q8TCD6 -> Pi + pyridoxal  (cytosol)
   Genes: PHOSPHO2

13. (No3)
   pmet_HMR_4064 + 2.8607e-07 prot_Q8NBE8 -> Pi + pyridoxal  (cytosol)
   Genes: ENSG00000213160

14. (No4)
   pmet_HMR_4064 + 2.8607e-07 prot_Q96GD0 -> Pi + pyridoxal  (cytosol)
   Genes: PDXP

15. (No1)
   ATP + pyridoxamine + 0.0001462 prot_O00764 -> ADP + H+ + pyridoxamine-phosphate  (cytosol)
   Genes: PDXK

16. (No1)
   H2O + O2 + pyridoxamine-phosphate + 0.0013889 prot_Q9NVS9 -> H+ + H2O2 + NH3 + pyridoxal-phosphate  (cytosol)
   Genes: PNPO

17. (arm)
   H2O + pyridoxamine-phosphate -> pmet_HMR_8724  (cytosol)
   Genes: PHOSPHO2 or PDXP

18. (No1)
   0.00018275 prot_Q8TCD6 + pmet_HMR_8724 -> Pi + pyridoxamine  (cytosol)
   Genes: PHOSPHO2

19. (No1)
   H2O + O2 + pyridoxamine + 0.0013889 prot_Q9NVS9 -> H+ + H2O2 + NH3 + pyridoxal  (cytosol)
   Genes: PNPO

20. (No2)
   2.8607e-07 prot_Q96GD0 + pmet_HMR_8724 -> Pi + pyridoxamine  (cytosol)
   Genes: PDXP

Genes: SH3BP1, ENSG00000100101, PHOSPHO2, ENSG00000213160, PDXP, PDXK, PNPO, AOX1

Subsystem: Vitamin B6 metabolism